Pyruvate fermentation to lactate in Dielma fastidiosa

Class: Fermentation. Proteins placed by automatic annotation (unreviewed entries).

Sub-pathway: (S)-lactate from pyruvate
Step 1 of 1: L-lactate dehydrogenase (EC 1.1.1.27). Genes: ldh (DES51_10970, A0A318KM81)
  (S)-lactate + NAD(+) = pyruvate + NADH + H(+) [RHEA:23444]
